Heme A biosynthesis in Roseivivax jejudonensis

Class: Porphyrin-containing compound metabolism. Proteins placed by automatic annotation (unreviewed entries).

Sub-pathway: heme A from heme O
Step 1 of 1: heme a synthase (EC 1.17.99.9). Genes: ctaA (ROJ8625_01850, A0A1X6Z3K8)
  Fe(II)-heme o + 2 A + H2O = Fe(II)-heme a + 2 AH2 [RHEA:63388]
